Lipid IV(A) biosynthesis in Panicum miliaceum

Class: Glycolipid biosynthesis. Proteins placed by automatic annotation (unreviewed entries).

Sub-pathway: lipid IV(A) from (3R)-3-hydroxytetradecanoyl-[acyl-carrier-protein] and UDP-N-acetyl-alpha-D-glucosamine
Step 2 of 6: UDP-3-O-acyl-N-acetylglucosamine deacetylase (EC 3.5.1.108). Genes: C2845_PM02G32970 (A0A3L6SDD9), C2845_PM01G07880 (A0A3L6TGL6)
  a UDP-3-O-[(3R)-3-hydroxyacyl]-N-acetyl-alpha-D-glucosamine + H2O = a UDP-3-O-[(3R)-3-hydroxyacyl]-alpha-D-glucosamine + acetate [RHEA:67816]

Not placed at a step:
Other members. Genes: C2845_PM06G32810 (A0A3L6R4J8), C2845_PM05G02890 (A0A3L6T0B8)
